chorismate biosynthesis from 3-dehydroquinate

Organism: Brassica oleracea var. capitata
Source: Boleracea_capitataCyc enzyme list, placed on PMN pathways by enzyme name (computationally predicted pathway/genome database)

Steps:
1. 3-dehydroquinate => H2O + 3-dehydroshikimate (EC 4.2.1.10; 3-DEHYDROQUINATE-DEHYDRATASE-RXN)
   no enzyme is linked to this step in the database
2. H+ + 3-dehydroshikimate + NADPH => shikimate + NADP+ (EC 1.1.1.25; SHIKIMATE-5-DEHYDROGENASE-RXN)
   no enzyme is linked to this step in the database
3. shikimate + ATP => H+ + shikimate 3-phosphate + ADP (EC 2.7.1.71; SHIKIMATE-KINASE-RXN)
   enzyme: shikimate kinase, encoded by Bol017866, Bol028822
4. shikimate 3-phosphate + phosphoenolpyruvate => 5-enolpyruvoyl-shikimate 3-phosphate + phosphate (EC 2.5.1.19; 2.5.1.19-RXN)
   enzyme: 3-phosphoshikimate 1-carboxyvinyltransferase, encoded by Bol021718, Bol029541
5. 5-enolpyruvoyl-shikimate 3-phosphate => phosphate + chorismate (EC 4.2.3.5; CHORISMATE-SYNTHASE-RXN)
   enzyme: chorismate synthase, encoded by Bol021905, Bol043164

Genes (6): Bol017866, Bol028822, Bol021718, Bol029541, Bol021905, Bol043164

Identifier: PWY-6163
Pathway class: Chorismate Biosynthesis
Part of: chorismate biosynthesis I
Linked pathways: 3-dehydroquinate -> 3-dehydroquinate biosynthesis I
Evidence in the reference record: experimental

Summary (from the reference record of this pathway):
Background In this pathway chorismate is synthesized from 3-dehydroquinate. The pathway is found in prokaryotes (both bacteria and archaea) and several eukaryotes, including ascomycete fungi, apicomplexans, plants and algae [PMID 16963634]. However, it's starting point, 3-dehydroquinate, can be synthesized in different routes. In most microorganisms it is synthesized from D-erythrose 4-phosphate (see 3-dehydroquinate biosynthesis I), but the methanogens of the Euryarchaeota phylum utilize an alternative route [PMID 15182204] (see 3-dehydroquinate biosynthesis II (archaea)). Chorismate is an intermediate in the synthesis of the three aromatic amino acids: L-phenylalanine, L-tyrosine and L-tryptophan. These amino acids serve as substrates in other pathways for secondary metabolites such as alkaloids, flavonoids, lignin, coumarin, indole derivatives and other phenolic compounds [PMID 22296303]. Shikimate is an important intermediate in the chorismate biosynthetic pathway. It was first isolated from Japanese star anise. Shikimate is used for the production of some antiviral drugs used to halt the spread of the flu virus, but as a biosynthetic intermediate, it is usually not found in high concentrations in organisms. Shikimate can be easily harvested from the needles of several species of pine trees, and biosynthetic pathways in Escherichia coli have been enhanced to obtain sufficient amounts of the metabolite for commercial use. About this Pathway 3-deoxy-d-arabino-heptulosonate 7-phosphate synthase (DAHP synthase) catalyzes the condensation of phosphoenolpyruvate and D-erythrose 4-phosphate to form 3-deoxy-D-arabino-heptulosonate 7-phosphate (DAHP). It is a crucial enzyme that controls flux through the chorismate pathway in plants [PMID 22296303]. Three different isoforms of the enzyme encoded by aroF, aroG and aroH are expressed in Escherichia coli and these enzymes are subject to feedback inhibition by the aromatic amino acids produced [PMID 4884590]. 3-dehydroquinate synthase catalyzes the transformation of DAHP to 3-dehydroquinate (DHQ). While this reaction requires NAD as a cofactor, there is no net use of NAD as the reaction regenerates it. 3-dehydroquinate dehydratase hydrolyzes DHQ to 3-dehydroshikimate which is subsequently reduced to shikimate by shikimate dehydrogenase. Shikimate kinase catalyzes the fifth reaction in chorismate biosynthesis. The kinase forms a complex with the bifunctional DAHP synthase-chorismate mutase enzyme. The complex may serve as a regulatory unit [PMID 170268]. 5-enolpyruvoylshikimate-3-phosphate synthase catalyzes the penultimate step in chorismate biosynthesis. The synthase is activated by ammonium ions and exhibits allosteric behavior. Glyphosate (N-phosphonomethyl glycine) acts as a competitive inhibitor with respect to PEP and as a partial uncompetitive inhibitor with respect to shikimate 3-P [PMID 3111378, 7744055, 7589547]. Chorismate synthase acts in the shikimate pathway. It catalyses the conversion of 5-enolpyruvylshikimate 3-phosphate into chorismate, the key branch-point intermediate in aromatic biosynthesis.
